A KEGG organism pathway
Organism: Thermospira aquatica (Prokaryotes > Bacteria > Spirochaetota > Thermospira)
Genes are placed on KEGG's reference pathway by orthology. The organism may not use every step.
Only part of this genome's gene assignments is listed here.

Reactions:
* L-Tyrosine <=> 3-(4-Hydroxyphenyl)pyruvate. L-Tyrosine + 2-Oxoglutarate <=> 3-(4-Hydroxyphenyl)pyruvate + L-Glutamate (R00734, EC 2.6.1.1). Catalysed by aspartate aminotransferase: KDW03_11980.

This pathway is Novobiocin biosynthesis - Thermospira aquatica.
KEGG pathway taqu00401
Class: Metabolism > Biosynthesis of other secondary metabolites
